AGORA2 Actinomyces urogenitalis DSM 15434: Inositol phosphate metabolism
Organism: Actinomyces urogenitalis DSM 15434
10 reactions and 13 genes.

reaction | equation | compartment | EC | gene rule | PMID
MI1PP: Myo-Inositol 1-Phosphatase | Water + 1D-myo-inositol 1-phosphate(2-) -> myo-inositol + hydrogenphosphate | cytosol | 3.1.3.25 | g.1979.peg.2138 | -
INS2D: inositol 2 dehydrogenase | myo-inositol + Nicotinamide adenine dinucleotide -> 2-Inosose + proton + Nicotinamide adenine dinucleotide - reduced | cytosol | 1.1.1.18 | g.1979.peg.1698 or g.1979.peg.1316 or g.1979.peg.1369 or g.1979.peg.1100 or g.1979.peg.1222 or g.1979.peg.1455 | -
2INSD: 2-Inosose dehydratase | 2-Inosose -> D-2,3-Diketo 4-deoxy-epi-inositol + Water | cytosol | 4.2.1.44 | g.1979.peg.1000 or g.1979.peg.1416 | -
DKDID: D-2,3-Diketo 4-deoxy-epi-inositol dehydratase | D-2,3-Diketo 4-deoxy-epi-inositol + Water -> 2-deoxy-5-keto-D-gluconic acid + proton | cytosol | 3.7.1 | g.1979.peg.1889 | -
5DGCLURI: 5-deoxy-glucuronate isomerase (EC 5.3.1.-) | 5-Deoxy glucuronic acid <-> 2-deoxy-5-keto-D-gluconic acid | cytosol | 5.3.1.30 | g.1979.peg.1512 | -
D5KGK: 2-Deoxy-5-Keto-D-gluconate kinase | ATP + 2-deoxy-5-keto-D-gluconic acid -> ADP + 6-phosphonato-5-dehydro-2-deoxy-D-gluconate(3-) + proton | cytosol | 2.7.1.92 | g.1979.peg.1512 and g.1979.peg.1617 | -
D5KGPA: 2-Deoxy-5-keto-D-gluconate 6-phosphate aldolase | 6-phosphonato-5-dehydro-2-deoxy-D-gluconate(3-) -> Dihydroxyacetone phosphate + 3-oxopropanoate | cytosol | 4.1.2.29 | g.1979.peg.1686 | -
DKDID2: D-2,3-Dikety 4-deoxy-epi-inisitol dehydratase | D-2,3-Diketo 4-deoxy-epi-inositol + Water -> 5-Deoxy glucuronic acid + proton | cytosol | 3.7.1.22 | g.1979.peg.1889 | -
MI3PP: Myo-Inositol 3-Phosphatase | Water + 1D-myo-inositol 3-phosphate(2-) -> myo-inositol + hydrogenphosphate | cytosol | 3.1.3.25 | g.1979.peg.2138 | -
MI4PP: Myo-Inositol 4-Phosphatase | Water + 1D-myo-inositol 4-phosphate(2-) -> myo-inositol + hydrogenphosphate | cytosol | 3.1.3.25 | g.1979.peg.2138 | -